# Arginine biosynthesis - Streptococcus parauberis
KEGG pathway stk00220
Organism: Streptococcus parauberis (Prokaryotes > Bacteria > Bacilli > Streptococcus)
Projected from a reference pathway through KEGG orthologs, so not all of it need apply to this organism.
Class: Metabolism > Amino acid metabolism

## Arginine biosynthesis, ornithine => arginine (module M00844, complete in this genome)
1) Carbamoyl phosphate + L-Ornithine => L-Citrulline. Carbamoyl phosphate + L-Ornithine <=> Orthophosphate + L-Citrulline (R01398, EC 2.1.3.3). Catalysed by ornithine carbamoyltransferase: arcB (STP_1155).
2) L-Citrulline + L-Aspartate => N-(L-Arginino)succinate. ATP + L-Citrulline + L-Aspartate <=> AMP + Diphosphate + N-(L-Arginino)succinate (R01954, EC 6.3.4.5). Catalysed by argininosuccinate synthase: argG (STP_1693).
3) N-(L-Arginino)succinate => L-Arginine + Fumarate. N-(L-Arginino)succinate <=> Fumarate + L-Arginine (R01086, EC 4.3.2.1). Catalysed by argininosuccinate lyase: argH (STP_1692).

## Ornithine-ammonia cycle (module M00978, partly present)
1) Ammonia => L-Glutamine. ATP + L-Glutamate + Ammonia <=> ADP + Orthophosphate + L-Glutamine (R00253, EC 6.3.1.2). Catalysed by glutamine synthetase: glnA (STP_1657).
2) L-Glutamine => Carbamoyl phosphate. 2 ATP + L-Glutamine + HCO3- + H2O <=> 2 ADP + Orthophosphate + L-Glutamate + Carbamoyl phosphate (R00575, EC 6.3.5.5). Catalysed by carbamoyl-phosphate synthase large subunit: carB (STP_0565); carbamoyl-phosphate synthase small subunit: carA (STP_0564).
3) Carbamoyl phosphate => L-Citrulline. Reaction R01398 (arcB), as in step 1 of module M00844.
4) L-Citrulline => N-(L-Arginino)succinate. Reaction R01954 (argG), as in step 2 of module M00844.
5) N-(L-Arginino)succinate => L-Arginine. Reaction R01086 (argH), as in step 3 of module M00844.
6) L-Arginine => CO2 + Ammonia. Reaction R13308. No gene is listed for this step.

## Further reactions
* Ammonia <=> Carbamoyl phosphate. ATP + Ammonia + HCO3- <=> ADP + Carbamoyl phosphate + H2O (R00150, EC 2.7.2.2). Catalysed by carbamate kinase: arcC (STP_1152).
* L-Glutamate <=> Ammonia. L-Glutamate + NADP+ + H2O <=> 2-Oxoglutarate + Ammonia + NADPH + H+ (R00248, EC 1.4.1.4). Catalysed by glutamate dehydrogenase (NADP+): STP_0595.
* L-Arginine <=> L-Citrulline. L-Arginine + H2O <=> L-Citrulline + Ammonia (R00552, EC 3.5.3.6). Catalysed by arginine deiminase: arcA (STP_1157).
* L-Glutamine => Ammonia. L-Glutamine + H2O <=> L-Glutamate + Ammonia (R00256, EC 6.3.5.5). Catalysed by carbamoyl-phosphate synthase large subunit: carB; carbamoyl-phosphate synthase small subunit: carA.
* 2-Oxoglutarate => L-Glutamate. L-Alanine + 2-Oxoglutarate <=> Pyruvate + L-Glutamate (R00258, EC 2.6.1.2). Catalysed by alanine-synthesizing transaminase: STP_0174.

## Compounds on the reference map, across all species
CO2; Ammonia; L-Glutamate; 2-Oxoglutarate; L-Aspartate; L-Arginine; L-Glutamine; L-Ornithine; Urea; Fumarate; Carbamoyl phosphate; HCO3-; L-Citrulline; N-Acetylornithine; N-Acetyl-L-glutamate; Urea-1-carboxylate; N-Acetyl-L-glutamate 5-semialdehyde; N-(L-Arginino)succinate; N-Acetyl-L-glutamate 5-phosphate; N-Acetyl-L-citrulline; LysW-L-glutamate; LysW-L-glutamyl 5-phosphate; LysW-L-glutamate 5-semialdehyde; LysW-L-ornithine

## Modules complete in this genome
* Arginine biosynthesis, ornithine => arginine (M00844)

## Related pathways
* Citrate cycle (TCA cycle); Pyrimidine metabolism; Alanine, aspartate and glutamate metabolism; Arginine and proline metabolism; D-Amino acid metabolism; Nitrogen metabolism
